L-threonine biosynthesis in Helicobacter enhydrae

Class: Amino-acid biosynthesis. Proteins placed by automatic annotation (unreviewed entries).

Sub-pathway: L-threonine from L-aspartate
Step 1 of 5: aspartate kinase (EC 2.7.2.4). Genes: BBW65_06855 (A0A1B1U713)
  L-aspartate + ATP = 4-phospho-L-aspartate + ADP [RHEA:23776]
Step 2 of 5: aspartate-semialdehyde dehydrogenase (EC 1.2.1.11). Genes: asd (BBW65_06100, A0A1B1U6S1)
  L-aspartate 4-semialdehyde + phosphate + NADP(+) = 4-phospho-L-aspartate + NADPH + H(+) [RHEA:24284]
Step 3 of 5: homoserine dehydrogenase (EC 1.1.1.3). Genes: BBW65_04375 (A0A1B1U5S6)
  L-homoserine + NADP(+) = L-aspartate 4-semialdehyde + NADPH + H(+) [RHEA:15761]
Step 4 of 5: homoserine kinase (EC 2.7.1.39). Genes: thrB (BBW65_04610, A0A1B1U608)
  L-homoserine + ATP = O-phospho-L-homoserine + ADP + H(+) [RHEA:13985]
Step 5 of 5: threonine synthase (EC 4.2.3.1). Genes: BBW65_03255 (A0A1B1U545)
  O-phospho-L-homoserine + H2O = L-threonine + phosphate [RHEA:10840]
